Tartrate degradation in Rhodovarius crocodyli

Class: Carbohydrate acid metabolism. Proteins placed by automatic annotation (unreviewed entries).

Sub-pathway: 2-hydroxy-3-oxosuccinate from L-tartrate
Step 1 of 1: tartrate dehydrogenase (EC 1.1.1.93); tartrate decarboxylase (EC 4.1.1.73); D-malate dehydrogenase (decarboxylating) (EC 1.1.1.83). Genes: EOD42_17625 (A0A437MCP6)
  (2R,3S)-tartrate + NAD(+) = 2-hydroxy-3-oxosuccinate + NADH + H(+) [RHEA:16457]
  tartrate + NAD(+) = 2-hydroxy-3-oxosuccinate + NADH + H(+) [RHEA:18853]
  (2R,3R)-tartrate + NAD(+) = 2-hydroxy-3-oxosuccinate + NADH + H(+) [RHEA:15209]
  (2R,3R)-tartrate + H(+) = (R)-glycerate + CO2 [RHEA:13317]
  (R)-malate + NAD(+) = pyruvate + CO2 + NADH [RHEA:18365]
Step 1 of 1: tartrate dehydrogenase (EC 1.1.1.93); D-malate dehydrogenase (decarboxylating) (EC 1.1.1.83); tartrate decarboxylase (EC 4.1.1.73). Genes: EOD42_18775 (A0A437M3I8)
  (2R,3S)-tartrate + NAD(+) = 2-hydroxy-3-oxosuccinate + NADH + H(+) [RHEA:16457]
  tartrate + NAD(+) = 2-hydroxy-3-oxosuccinate + NADH + H(+) [RHEA:18853]
  (R)-malate + NAD(+) = pyruvate + CO2 + NADH [RHEA:18365]
  (2R,3R)-tartrate + H(+) = (R)-glycerate + CO2 [RHEA:13317]
  (2R,3R)-tartrate + NAD(+) = 2-hydroxy-3-oxosuccinate + NADH + H(+) [RHEA:15209]
